A KEGG organism pathway
Organism: Diaphorobacter sp. HDW4A (Prokaryotes > Bacteria > Betaproteobacteria > Diaphorobacter)
The steps and any description are KEGG's general ones. This genome's genes are matched to them by orthology.

Interactions and regulation (reference wiring, genes placed by orthology):
  ptsP activates G7047_21350 [ptsH] by phosphorylation.
  G7047_21350 [ptsH] activates G7047_21355 [manXa] by phosphorylation.
  G7047_21355 [manXa] is linked to D-Mannose 6-phosphate (relation type not given).
  D-Mannose is linked to G7047_21355 [manXa] (relation type not given).
  Nitrogen is linked to G7047_26715 [ptsN] (relation type not given).

Genes:
  ptsP (G7047_21345): phosphoenolpyruvate--protein phosphotransferase [K08483; EC 2.7.3.9]
  G7047_21350: HPr family phosphocarrier protein [K02784]
  G7047_21355: PTS fructose transporter subunit IIA [K02793; EC 2.7.1.191]
  G7047_26715: PTS transporter subunit EIIA [K02806; EC 2.7.1.-]

Name of this pathway: Phosphotransferase system (PTS) - Diaphorobacter sp. HDW4A
KEGG pathway dih02060
Class: Environmental Information Processing > Membrane transport
